A KEGG organism pathway
Organism: Massilia litorea (Prokaryotes > Bacteria > Betaproteobacteria > Massilia)
The steps and any description are KEGG's general ones. This genome's genes are matched to them by orthology.

Reaction sequence 1
(1) Oxaloacetate + Propanoyl-CoA <=> 2-Methylcitrate. 2-Methylcitrate + CoA <=> Propanoyl-CoA + Oxaloacetate + H2O (R00931, EC 2.3.3.5). Catalysed by 2-methylcitrate synthase: prpC (LPB04_22035).
(2) 2-Methylcitrate => 2-Methyl-trans-aconitate. 2-Methylcitrate <=> 2-Methyl-trans-aconitate + H2O (R11263, EC 4.2.1.117). Catalysed by 2-methylcitrate dehydratase (2-methyl-trans-aconitate forming): acnD (LPB04_22025).
(3) 2-Methyl-trans-aconitate <=> (Z)-But-2-ene-1,2,3-tricarboxylate (R11264, EC 5.3.3.-). Catalysed by 2-methylaconitate isomerase: prpF (LPB04_22020).
(4) (Z)-But-2-ene-1,2,3-tricarboxylate <=> (2S,3R)-3-Hydroxybutane-1,2,3-tricarboxylate. (2S,3R)-3-Hydroxybutane-1,2,3-tricarboxylate <=> (Z)-But-2-ene-1,2,3-tricarboxylate + H2O (R04425, EC 4.2.1.99). Catalysed by aconitate hydratase 2 / 2-methylisocitrate dehydratase: acnB (LPB04_17580); aconitate hydratase A / 2-methylisocitrate dehydratase: acnA (LPB04_12510).
(5) (2S,3R)-3-Hydroxybutane-1,2,3-tricarboxylate <=> Succinate. (2S,3R)-3-Hydroxybutane-1,2,3-tricarboxylate <=> Pyruvate + Succinate (R00409, EC 4.1.3.30). Catalysed by isocitrate/methylisocitrate lyase: aceA (LPB04_14000), LPB04_18910; methylisocitrate lyase: prpB (LPB04_22040).
(6) Succinate => Fumarate. Quinone + Succinate <=> Hydroquinone + Fumarate (R02164, EC 1.3.5.1). Catalysed by succinate dehydrogenase flavoprotein subunit: LPB04_12545; succinate dehydrogenase iron-sulfur subunit: LPB04_12550; succinate dehydrogenase cytochrome b subunit: sdhC (LPB04_12535); succinate dehydrogenase membrane anchor subunit: sdhD (LPB04_12540).
(7) Fumarate => (S)-Malate. (S)-Malate <=> Fumarate + H2O (R01082, EC 4.2.1.2). Catalysed by fumarate hydratase, class I: LPB04_23215; fumarate hydratase, class II: fumC (LPB04_22645).
(8) (S)-Malate => Oxaloacetate. (S)-Malate + NAD+ <=> Oxaloacetate + NADH + H+ (R00342, EC 1.1.1.37). Catalysed by malate dehydrogenase: LPB04_12525.

Further reactions
  Propanoyl-CoA <=> Propenoyl-CoA. Electron-transferring flavoprotein + Propanoyl-CoA <=> Reduced electron-transferring flavoprotein + Propenoyl-CoA (R04432, EC 1.3.8.1). Catalysed by butyryl-CoA dehydrogenase: LPB04_05455.
  3-Oxopropanoate => Acetyl-CoA. 3-Oxopropanoate + CoA + NAD+ <=> Acetyl-CoA + CO2 + NADH + H+ (R00705, EC 1.2.1.18, 1.2.1.27). Catalysed by malonate-semialdehyde dehydrogenase (acetylating) / methylmalonate-semialdehyde dehydrogenase: LPB04_00750.
  3-Oxopropanoate => Acetyl-CoA. 3-Oxopropanoate + CoA + NADP+ <=> Acetyl-CoA + CO2 + NADPH + H+ (R00706, EC 1.2.1.18). Catalysed by malonate-semialdehyde dehydrogenase (acetylating) / methylmalonate-semialdehyde dehydrogenase: LPB04_00750.
  Propanoyl-CoA <=> Propionyladenylate. Propionyladenylate + CoA <=> AMP + Propanoyl-CoA (R00926, EC 6.2.1.1). Catalysed by acetyl-CoA synthetase: LPB04_14890, acs (LPB04_23205).
  Propionyladenylate <=> Propanoate. ATP + Propanoate <=> Diphosphate + Propionyladenylate (R01354, EC 6.2.1.1). Catalysed by acetyl-CoA synthetase: LPB04_14890, acs.
  Thiamin diphosphate + 2-Oxobutanoate => 2-(alpha-Hydroxypropyl)thiamine diphosphate. 2-Oxobutanoate + Thiamin diphosphate <=> 2-(alpha-Hydroxypropyl)thiamine diphosphate + CO2 (R10996, EC 1.2.4.4). Catalysed by 2-oxoisovalerate dehydrogenase E1 component subunit alpha: LPB04_17310; 2-oxoisovalerate dehydrogenase E1 component subunit beta: LPB04_17305.
  2-(alpha-Hydroxypropyl)thiamine diphosphate + Enzyme N6-(lipoyl)lysine <=> Enzyme N6-(S-propyldihydrolipoyl)lysine + Thiamin diphosphate (R10997, EC 1.2.4.4). Catalysed by 2-oxoisovalerate dehydrogenase E1 component subunit alpha: LPB04_17310; 2-oxoisovalerate dehydrogenase E1 component subunit beta: LPB04_17305.
  Enzyme N6-(S-propyldihydrolipoyl)lysine => Enzyme N6-(dihydrolipoyl)lysine + Propanoyl-CoA. Propanoyl-CoA + Enzyme N6-(dihydrolipoyl)lysine <=> CoA + Enzyme N6-(S-propyldihydrolipoyl)lysine (R10998, EC 2.3.1.168). Catalysed by 2-oxoisovalerate dehydrogenase E2 component (dihydrolipoyl transacylase): LPB04_17300.
  Enzyme N6-(dihydrolipoyl)lysine => Enzyme N6-(lipoyl)lysine. Enzyme N6-(dihydrolipoyl)lysine + NAD+ <=> Enzyme N6-(lipoyl)lysine + NADH + H+ (R07618, EC 1.8.1.4). Catalysed by dihydrolipoyl dehydrogenase: LPB04_05110, lpdA (LPB04_10325), lpdA (LPB04_12650), lpdA (LPB04_17295).
  Propenoyl-CoA => Propanoyl-CoA. Propanoyl-CoA + NADP+ <=> Propenoyl-CoA + NADPH + H+ (R00919, EC 1.3.1.-). Catalysed by acrylyl-CoA reductase (NADPH): LPB04_02930.
  3-Oxopropanoate <=> beta-Alanine. L-Alanine + 3-Oxopropanoate <=> Pyruvate + beta-Alanine (R00907, EC 2.6.1.18). Catalysed by beta-alanine--pyruvate transaminase: LPB04_00755.
  Acetyl-CoA => Malonyl-CoA. ATP + Acetyl-CoA + HCO3- <=> ADP + Orthophosphate + Malonyl-CoA (R00742, EC 6.4.1.2). Catalysed by acetyl-CoA carboxylase, biotin carboxylase subunit: accC (LPB04_08980); acetyl-CoA carboxylase carboxyl transferase subunit alpha: LPB04_20305; acetyl-CoA carboxylase carboxyl transferase subunit beta: LPB04_12255; acetyl-CoA carboxylase biotin carboxyl carrier protein: LPB04_08985.
  (S)-Methylmalonate semialdehyde => Propanoyl-CoA. (S)-Methylmalonate semialdehyde + CoA + NAD+ <=> Propanoyl-CoA + CO2 + NADH + H+ (R00935, EC 1.2.1.27). Catalysed by malonate-semialdehyde dehydrogenase (acetylating) / methylmalonate-semialdehyde dehydrogenase: LPB04_00750.
  Succinate <=> Succinyl-CoA. ATP + Succinate + CoA <=> ADP + Orthophosphate + Succinyl-CoA (R00405, EC 6.2.1.5). Catalysed by succinyl-CoA synthetase alpha subunit: sucD (LPB04_08090); succinyl-CoA synthetase beta subunit: sucC (LPB04_08085).
  Glycerone phosphate => Methylglyoxal. Glycerone phosphate <=> Methylglyoxal + Orthophosphate (R01016, EC 4.2.3.3). Catalysed by methylglyoxal synthase: LPB04_09840.

The pathway described above: Propanoate metabolism - Massilia litorea
KEGG pathway mlir00640
Class: Metabolism > Carbohydrate metabolism

Modules complete in this genome
  Methylcitrate cycle (M00982)
